Pantothenate/CoA biosynthesis in Ignatzschineria rhizosphaerae HR5S32

Genome GCF_022655595.1 (Gammaproteobacteria); 5 of 13 orthologous groups present.

- PanB, Ketopantoate hydroxymethyltransferase (COG0413; EC 2.1.2.11): MMG00_RS03585 (WP_242151505.1, 269 aa)
- PanC, Pantothenate synthetase (pantoate--beta-alanine ligase, AMP-forming) (COG0414; EC 6.3.2.1): MMG00_RS03590 (WP_242151508.1, 283 aa)
- CoaBC, Phosphopantothenoylcysteine synthetase (COG0452; EC 4.1.1.36;EC 6.3.2.5): MMG00_RS07610 (WP_242147027.1, 407 aa)
- CoaD, Phosphopantetheine adenylyltransferase (COG0669; EC 2.7.7.3): MMG00_RS13470 (WP_242149224.1, 173 aa)
- CoaE, Dephospho-CoA kinase (COG0237; EC 2.7.1.24): MMG00_RS01155 (WP_242150205.1, 209 aa)
Not found in this genome: PanE (COG1893), PanD (COG0853), GadA (COG0076), aPPS (COG1701), CoaA (COG1072), PanK (COG5146), PoK (COG1829), CAB4 (COG1019)
